Pectin degradation in Pseudotabrizicola alkalilacus

Class: Glycan metabolism. Proteins placed by automatic annotation (unreviewed entries).

Sub-pathway: 2-dehydro-3-deoxy-D-gluconate from pectin
Step 4 of 5: 5-dehydro-4-deoxy-D-glucuronate isomerase (EC 5.3.1.17). Genes: kduI (D1012_13795, A0A411Z0Y7), kduI (D1012_12205, A0A411Z1G8)
  5-dehydro-4-deoxy-D-glucuronate = 3-deoxy-D-glycero-2,5-hexodiulosonate [RHEA:23896]
